Organism: Levilactobacillus suantsaiihabitans. Proteins placed by automatic annotation (unreviewed entries).

Sub-pathway: D-ribose 5-phosphate from beta-D-ribopyranose
Step 2 of 2: ribokinase (EC 2.7.1.15). Genes: rbsK (EGT51_10785, A0A4Z0J5W8)
  D-ribose + ATP = D-ribose 5-phosphate + ADP + H(+) [RHEA:13697]

Pathway: D-ribose degradation (carbohydrate metabolism) in Levilactobacillus suantsaiihabitans.
